Vitamins and Cofactor Biosynthesis in Nitrincola lacisaponensis 4CA
Subsystem of EMBL GEMs Nitrincola lacisaponensis 4CA, a genome-scale metabolic model of Nitrincola lacisaponensis 4CA. It holds 3 reactions and 2 genes.
The model file names no subsystems; reactions are grouped by the subsystem or pathway that their identifiers have in BiGG, VMH, KEGG or MetaCyc, so a group may be only a fragment of its pathway.

1. Acyl Carrier Protein Synthase (ACPS), EC 3.6.1.-
   CoA + H2O -> 2 H+ + Pantetheine 4'-phosphate + Adenosine 3',5'-bisphosphate  (cytosol)
   Genes: WP_036544382.1

2. 5,10-methylenetetrahydrofolate reductase (FADH2) (MTHFR), EC 1.7.99.5
   FADH2 + H+ + 5,10-Methylenetetrahydrofolate -> 5-Methyltetrahydrofolate + FAD  (cytosol)

3. Phosphopantothenate-cysteine ligase (PPNCL), EC 6.3.2.5
   D-4'-Phosphopantothenate + CTP + L-Cysteine -> N-((R)-4-Phosphopantothenoyl)-L-cysteine + CDP + H+ + Phosphate  (cytosol)
   Genes: WP_036549028.1

Genes: WP_036544382.1, WP_036549028.1